Organism: Methyloradius palustris Zm11, genome GCF_019703875.1 (Betaproteobacteria); 10 of 11 orthologous groups of one pathway present.

- PrsA, Phosphoribosylpyrophosphate synthetase (COG0462; EC 2.7.6.1): ZMTM_RS03770 (WP_318840531.1, 316 aa)
- HisG, ATP phosphoribosyltransferase (COG0040; EC 2.4.2.17): ZMTM_RS01275 (WP_221764549.1, 218 aa)
- HisI2, Phosphoribosyl-ATP pyrophosphohydrolase (COG0140; EC 3.6.1.31): ZMTM_RS01320 (WP_221764557.1, 105 aa)
- HisI1, Phosphoribosyl-AMP cyclohydrolase (COG0139; EC 3.5.4.19): ZMTM_RS01315 (WP_221764556.1, 129 aa)
- HisA, Phosphoribosylformimino-5-aminoimidazole carboxamide ribonucleotide (ProFAR) isomerase (COG0106; EC 5.3.1.16): ZMTM_RS01305 (WP_221764554.1, 246 aa)
- HisF, Imidazole glycerol-phosphate, synthase subunit (COG0107; EC 4.3.2.10): ZMTM_RS01310 (WP_221764555.1, 252 aa)
- HisH, Imidazole glycerol-phosphate synthase, glutamine amidotransferase subunit (COG0118; EC 4.3.2.10): ZMTM_RS01300 (WP_221764553.1, 214 aa)
- HisB2, Imidazole glycerol-phosphate dehydratase (COG0131; EC 4.2.1.19): ZMTM_RS01295 (WP_221764552.1, 195 aa)
- HisB1/GmhB, Histidinol phosphatase, HAD superfamily (COG0241; EC 3.1.3.15): ZMTM_RS03515 (WP_221764947.1, 180 aa)
- HisD, Histidinol dehydrogenase (COG0141; EC 1.1.1.23): ZMTM_RS01280 (WP_221764550.1, 432 aa)
Not found in this genome: HIS2 (COG1387)

Pathway or system: Histidine biosynthesis.
